Pathway: Glycosaminoglycan biosynthesis - heparan sulfate / heparin - Cyprinodon variegatus (sheepshead minnow)
KEGG pathway cvg00534
Organism: Cyprinodon variegatus (sheepshead minnow) (Eukaryotes > Animals > Fishes > other Teleostei)
Projected from a reference pathway through KEGG orthologs, so not all of it need apply to this organism.
Class: Metabolism > Glycan biosynthesis and metabolism

Glycosaminoglycan biosynthesis, linkage tetrasaccharide (module M00057, complete in this genome):
Step 1: [Protein]-L-serine => (Xyl)1 (Ser)1. UDP-D-xylose + [Protein]-L-serine <=> UDP + G00154 (R05925, EC 2.4.2.26). Catalysed by protein xylosyltransferase: xylt2 (107087449), xylt1 (107089096), 107091768.
Step 2: (Xyl)1 (Ser)1 => (Gal)1 (Xyl)1 (Ser)1. UDP-D-galactose + G00154 <=> UDP + G00155 (R05926, EC 2.4.1.133). Catalysed by xylosylprotein 4-beta-galactosyltransferase: b4galt7 (107087474).
Step 3: (Gal)1 (Xyl)1 (Ser)1 => (Gal)2 (Xyl)1 (Ser)1. UDP-D-galactose + G00155 <=> UDP + G00156 (R05927, EC 2.4.1.134). Catalysed by galactosylxylosylprotein 3-beta-galactosyltransferase: b3galt6 (107101435).
Step 4: (Gal)2 (Xyl)1 (Ser)1 => (Gal)2 (GlcA)1 (Xyl)1 (Ser)1. UDP-D-glucuronate + G00156 <=> UDP + G00157 (R05928, EC 2.4.1.135). Catalysed by galactosylgalactosylxylosylprotein 3-beta-glucuronosyltransferase 3: b3gat3 (107098300).

Glycosaminoglycan biosynthesis, heparan sulfate backbone (module M00059, complete in this genome):
Step 1: (Gal)2 (GlcA)1 (Xyl)1 (Ser)1 => (Gal)2 (GlcA)1 (GlcNAc)1 (Xyl)1 (Ser)1. UDP-N-acetyl-D-glucosamine + G00157 <=> UDP + G00162 (R05930, EC 2.4.1.223). Catalysed by alpha-1,4-N-acetylglucosaminyltransferase EXTL2: extl2 (107083757); alpha-1,4-N-acetylglucosaminyltransferase EXTL3: extl3 (107081098).
Step 2: (Gal)2 (GlcA)1 (GlcNAc)1 (Xyl)1 (Ser)1 => (Gal)2 (GlcA)2 (GlcNAc)1 (Xyl)1 (Ser)1. UDP-D-glucuronate + G00162 <=> UDP + G00163 (R05935, EC 2.4.1.225). Catalysed by glucuronyl/N-acetylglucosaminyl transferase EXT1: 107082854, 107086154, ext1 (107089629), ext1c (107094248), 107094935; glucuronyl/N-acetylglucosaminyl transferase EXT2: ext2 (107085591).
Step 3: (Gal)2 (GlcA)2 (GlcNAc)1 (Xyl)1 (Ser)1 => (Gal)2 (GlcA)2 (GlcNAc)2 (Xyl)1 (Ser)1. UDP-N-acetyl-D-glucosamine + G00163 <=> UDP + G00164 (R05936, EC 2.4.1.224). Catalysed by alpha-1,4-N-acetylglucosaminyltransferase EXTL3: extl3.

Further reactions:
  G00164 + UDP-D-glucuronate <=> G00165 + UDP (R10138, EC 2.4.1.225). Catalysed by glucuronyl/N-acetylglucosaminyl transferase EXT1: 107082854, 107086154, ext1, ext1c, 107094935; glucuronyl/N-acetylglucosaminyl transferase EXT2: ext2.
  G00165 + UDP-N-acetyl-D-glucosamine <=> G13062 + UDP (R10139, EC 2.4.1.224). Catalysed by glucuronyl/N-acetylglucosaminyl transferase EXT1: 107082854, 107086154, ext1, ext1c, 107094935; glucuronyl/N-acetylglucosaminyl transferase EXT2: ext2.

Other genes on the map:
  hs3st1 (107092911): heparan sulfate glucosamine 3-O-sulfotransferase 1 [K01024; EC 2.8.2.23]
  hs3st1l1 (107097329): heparan sulfate glucosamine 3-O-sulfotransferase 1-like [K01024; EC 2.8.2.23]
  hs3st1l2 (107102609): heparan sulfate glucosamine 3-O-sulfotransferase 1-like [K01024; EC 2.8.2.23]
  glce (107104897): D-glucuronyl C5-epimerase [K01793; EC 5.1.3.17]
  hs2st1a (107089968): heparan sulfate 2-O-sulfotransferase 1 [K02513; EC 2.8.2.-]
  107096186: heparan-sulfate 6-O-sulfotransferase 1-A-like [K02514; EC 2.8.2.-]
  ndst1a (107094997): bifunctional heparan sulfate N-deacetylase/N-sulfotransferase 1-like [K02576; EC 3.5.1.-, 2.8.2.8]
  107088918: LOW QUALITY PROTEIN: bifunctional heparan sulfate N-deacetylase/N-sulfotransferase 2-like [K02577; EC 3.5.1.-, 2.8.2.8]
  ndst3 (107085757): bifunctional heparan sulfate N-deacetylase/N-sulfotransferase 4-like isoform X1 [K02579; EC 3.5.1.-, 2.8.2.8]
  hs3st2 (107083071): heparan sulfate glucosamine 3-O-sulfotransferase 2-like [K07808; EC 2.8.2.29]
  107084998: heparan sulfate glucosamine 3-O-sulfotransferase 2-like [K07808; EC 2.8.2.29]
  107082319: heparan sulfate glucosamine 3-O-sulfotransferase 3A1-like [K07809; EC 2.8.2.30]
  hs3st3b1b (107082330): heparan sulfate glucosamine 3-O-sulfotransferase 3B1-like [K07809; EC 2.8.2.30]
  hs3st3l (107095323): heparan sulfate glucosamine 3-O-sulfotransferase 3B1-like [K07809; EC 2.8.2.30]
  hs3st3b1a (107098445): heparan sulfate glucosamine 3-O-sulfotransferase 3B1-like [K07809; EC 2.8.2.30]
  hs6st2 (107097066): heparan-sulfate 6-O-sulfotransferase 2-like isoform X1 [K08102; EC 2.8.2.-]
  107087038: heparan-sulfate 6-O-sulfotransferase 3-like [K08103; EC 2.8.2.-]
  hs6st3b (107093547): heparan-sulfate 6-O-sulfotransferase 3-like [K08103; EC 2.8.2.-]
  hs3st5 (107092361): heparan sulfate glucosamine 3-O-sulfotransferase 5 [K08104; EC 2.8.2.23]

Modules complete in this genome:
  Glycosaminoglycan biosynthesis, linkage tetrasaccharide (M00057)
  Glycosaminoglycan biosynthesis, heparan sulfate backbone (M00059)
